Fatty acid biosynthesis in Gloeothece citriformis PCC 7424

Class: Lipid metabolism. Proteins placed by automatic annotation (unreviewed entries).

Member: beta-ketoacyl-[acyl-carrier-protein] synthase III (EC 2.3.1.180); branched-chain beta-ketoacyl-[acyl-carrier-protein] synthase (EC 2.3.1.300). Genes: fabH (PCC7424_1043, B7KJP8)
  malonyl-[ACP] + acetyl-CoA + H(+) = 3-oxobutanoyl-[ACP] + CO2 + CoA [RHEA:12080]
  2-methylpropanoyl-CoA + malonyl-[ACP] + H(+) = 4-methyl-3-oxopentanoyl-[ACP] + CO2 + CoA [RHEA:42268]
  3-methylbutanoyl-CoA + malonyl-[ACP] + H(+) = 5-methyl-3-oxohexanoyl-[ACP] + CO2 + CoA [RHEA:42272]
  (2S)-2-methylbutanoyl-CoA + malonyl-[ACP] + H(+) = (4S)-4-methyl-3-oxohexanoyl-[ACP] + CO2 + CoA [RHEA:42276]
Member: 3-oxoacyl-[acyl-carrier-protein] reductase (EC 1.1.1.100). Genes: PCC7424_2848 (B7K8Q5)
  a (3R)-hydroxyacyl-[ACP] + NADP(+) = a 3-oxoacyl-[ACP] + NADPH + H(+) [RHEA:17397]
Member: beta-ketoacyl-[acyl-carrier-protein] synthase I (EC 2.3.1.41); beta-ketoacyl-[acyl-carrier-protein] synthase II (EC 2.3.1.179). Genes: PCC7424_4066 (B7KL67)
  a fatty acyl-[ACP] + malonyl-[ACP] + H(+) = a 3-oxoacyl-[ACP] + holo-[ACP] + CO2 [RHEA:22836]
  (9Z)-hexadecenoyl-[ACP] + malonyl-[ACP] + H(+) = 3-oxo-(11Z)-octadecenoyl-[ACP] + holo-[ACP] + CO2 [RHEA:55040]
Other members. Genes: PCC7424_5083 (B7KGU7)
